# Lipid metabolism > phytosterol biosynthesis > phytosterol homeostasis > regulatory protein (HISE1)

Organism: Malus domestica
Source: MapMan bin assignment (PLAZA 5.0)

Genes assigned to this bin (2):
- MD08G1235100
- MD15G1426300

Identifier: 5.5.5.1
Parent bin: Lipid metabolism > phytosterol biosynthesis > phytosterol homeostasis
